Oxidative phosphorylation - Actinomadura parvosata subsp. kistnae
KEGG pathway noa00190
Organism: Actinomadura parvosata subsp. kistnae (Prokaryotes > Bacteria > Actinomycetota > Nonomuraea)
Derived from the reference map by orthology, which does not show that the pathway is active here.
Only part of this genome's gene assignments is listed here.
Class: Metabolism > Energy metabolism

## Reactions
  Succinate + Quinone => Fumarate + Hydroquinone. Quinone + Succinate <=> Hydroquinone + Fumarate (R02164, EC 1.3.5.1). Catalysed by succinate dehydrogenase flavoprotein subunit: BKM31_51520, sdhA (BKM31_51555); succinate dehydrogenase iron-sulfur subunit: BKM31_51515, BKM31_51560; succinate dehydrogenase flavoprotein subunit: BKM31_02480; succinate dehydrogenase iron-sulfur subunit: BKM31_02485; succinate dehydrogenase subunit C: BKM31_02490; succinate dehydrogenase subunit D: BKM31_02495.
  Ubiquinone + NADH + H+ => Ubiquinol + NAD+. Ubiquinone + NADH + H+ + 4 H+ <=> Ubiquinol + NAD+ + 4 H+ (R11945, EC 7.1.1.2). Catalysed by NADH-quinone oxidoreductase subunit A: BKM31_20575, BKM31_42670, BKM31_43025; NADH-quinone oxidoreductase subunit B: BKM31_42660, BKM31_43020; NADH-quinone oxidoreductase subunit C: BKM31_42655, BKM31_43015; NADH-quinone oxidoreductase subunit D: BKM31_43010, BKM31_47055; NADH-quinone oxidoreductase subunit E: BKM31_43005; NADH-quinone oxidoreductase subunit F: BKM31_32800, BKM31_43000; NADH-quinone oxidoreductase subunit G: BKM31_42995; NADH-quinone oxidoreductase subunit H: BKM31_03380, BKM31_42650, BKM31_42990; NADH-quinone oxidoreductase subunit I: BKM31_42985; NADH-quinone oxidoreductase subunit J: BKM31_20560, BKM31_42980; NADH-quinone oxidoreductase subunit K: BKM31_42975; NADH-quinone oxidoreductase subunit L: BKM31_20550, BKM31_42595, BKM31_42970; NADH-quinone oxidoreductase subunit M: BKM31_20545, BKM31_42590, BKM31_42965; NADH-quinone oxidoreductase subunit N: BKM31_20540, BKM31_42585, BKM31_42960; NAD(P)H-quinone oxidoreductase subunit 4L: BKM31_20555.

## Other genes on the map
  BKM31_01580: cytochrome ubiquinol oxidase subunit I [K00425; EC 7.1.1.7]
  BKM31_18290: cytochrome ubiquinol oxidase subunit I [K00425; EC 7.1.1.7]
  BKM31_26410: cytochrome ubiquinol oxidase subunit I [K00425; EC 7.1.1.7]
  BKM31_49345: cytochrome ubiquinol oxidase subunit I [K00425; EC 7.1.1.7]
  BKM31_01575: cytochrome d ubiquinol oxidase subunit II [K00426; EC 7.1.1.7]
  BKM31_18285: cytochrome d ubiquinol oxidase subunit II [K00426; EC 7.1.1.7]
  BKM31_26415: cytochrome BD ubiquinol oxidase subunit II [K00426; EC 7.1.1.7]
  BKM31_49340: cytochrome BD oxidase subunit II [K00426; EC 7.1.1.7]
  BKM31_50820: RNA degradosome polyphosphate kinase [K00937; EC 2.7.4.1]
  BKM31_46985: inorganic pyrophosphatase [K01507; EC 3.6.1.1]
  BKM31_36490: ATP synthase F0 subunit A [K02108]
  BKM31_38525: ATP synthase F0 subunit A [K02108]
  BKM31_36485: ATP synthase F0 subunit C [K02110]
  BKM31_36470: F0F1 ATP synthase subunit alpha [K02111; EC 7.1.2.2, 7.2.2.1]
  BKM31_36460: F0F1 ATP synthase subunit beta [K02112; EC 7.1.2.2, 7.2.2.1]
  BKM31_05535: protoheme IX farnesyltransferase [K02257; EC 2.5.1.141]
  BKM31_05550: heme A synthase [K02259; EC 1.17.99.9]
  BKM31_02470: cytochrome c oxidase subunit I [K02274; EC 7.1.1.9]
  BKM31_22115: cytochrome c oxidase subunit I [K02274; EC 7.1.1.9]
  BKM31_29000: cytochrome c oxidase subunit I [K02274; EC 7.1.1.9]
  BKM31_29005: cytochrome C oxidase subunit II [K02275; EC 7.1.1.9]
  BKM31_28975: cytochrome B [K02276; EC 7.1.1.9]
  BKM31_02145: NADH dehydrogenase [K03885; EC 1.6.5.9]
  BKM31_07400: FAD-dependent oxidoreductase [K03885; EC 1.6.5.9]
  BKM31_11190: oxidoreductase [K03885; EC 1.6.5.9]
  BKM31_15470: FAD-dependent oxidoreductase [K03885; EC 1.6.5.9]
  BKM31_20705: FAD-dependent oxidoreductase [K03885; EC 1.6.5.9]
  BKM31_27445: FAD-dependent oxidoreductase [K03885; EC 1.6.5.9]
  BKM31_31425: FAD-dependent oxidoreductase [K03885; EC 1.6.5.9]
  BKM31_34855: oxidoreductase [K03885; EC 1.6.5.9]
  BKM31_51010: NADH dehydrogenase [K03885; EC 1.6.5.9]
  BKM31_53810: FAD-dependent oxidoreductase [K03885; EC 1.6.5.9]
  BKM31_54815: hypothetical protein [K03885; EC 1.6.5.9]
  BKM31_28970: cytochrome C [K03889; EC 7.1.1.8]
  BKM31_28965: (2Fe-2S)-binding protein [K03890; EC 7.1.1.8]
  BKM31_19780: ubiquinol-cytochrome c reductase cytochrome b subunit [K03891; EC 7.1.1.8]
  BKM31_28960: ubiquinol-cytochrome c reductase cytochrome b subunit [K03891; EC 7.1.1.8]
  BKM31_31785: hypothetical protein [K03891; EC 7.1.1.8]
  BKM31_31790: ubiquinol-cytochrome c reductase cytochrome b subunit [K03891; EC 7.1.1.8]
  BKM31_32655: hypothetical protein [K03891; EC 7.1.1.8]
  BKM31_49910: hypothetical protein [K03891; EC 7.1.1.8]
  BKM31_11740: glucose dehydrogenase [K08738]
  BKM31_13320: hypothetical protein [K08738]
  BKM31_23325: PKD domain-containing protein [K08738]
  BKM31_48115: glycosyl hydrolase [K08738]
  BKM31_21970: polyphosphate kinase 2 [K22468; EC 2.7.4.34]
  BKM31_28995: cytochrome C oxidase subunit IV [K27109; EC 7.1.1.9]

## Modules complete in this genome
  Fumarate reductase, prokaryotes (M00150)
  NADH:quinone oxidoreductase, prokaryotes (M00144)
  Cytochrome bc1 complex respiratory unit (M00151)
  Cytochrome c oxidase, prokaryotes (M00155)
  F-type ATPase, prokaryotes and chloroplasts (M00157)
